# RNA degradation - Bradyrhizobium barranii subsp. barranii
KEGG pathway bban03018
Organism: Bradyrhizobium barranii subsp. barranii (Prokaryotes > Bacteria > Alphaproteobacteria > Bradyrhizobium)
Projected from a reference pathway through KEGG orthologs, so not all of it need apply to this organism.
Class: Genetic Information Processing > Folding, sorting and degradation

[Genes]
J4G43_002210: RNA pyrophosphohydrolase [K08311; EC 3.6.1.-]
J4G43_002215: RNA pyrophosphohydrolase [K08311; EC 3.6.1.-]
J4G43_024750: Rne/Rng family ribonuclease [K08300; EC 3.1.26.12]
eno (J4G43_028985): phosphopyruvate hydratase [K01689; EC 4.2.1.11]
pnp (J4G43_000300): polyribonucleotide nucleotidyltransferase [K00962; EC 2.7.7.8]
J4G43_046575: DEAD/DEAH box helicase [K11927; EC 5.6.2.7]
rnr (J4G43_030850): ribonuclease R [K12573; EC 3.1.13.1]
J4G43_033340: DEAD/DEAH box helicase [K05592; EC 5.6.2.7]
recQ (J4G43_050555): DNA helicase RecQ [K03654; EC 5.6.2.4]
rho (J4G43_001190): transcription termination factor Rho [K03628]
J4G43_029605: ribonuclease J [K12574; EC 3.1.-.-]
J4G43_051705: MBL fold metallo-hydrolase [K12574; EC 3.1.-.-]
dnaK (J4G43_000980): molecular chaperone DnaK [K04043]
groL (J4G43_005720): chaperonin GroEL [K04077; EC 5.6.1.7]
groL (J4G43_006445): chaperonin GroEL [K04077; EC 5.6.1.7]
groL (J4G43_008215): chaperonin GroEL [K04077; EC 5.6.1.7]
groL (J4G43_015410): chaperonin GroEL [K04077; EC 5.6.1.7]
groL (J4G43_033715): chaperonin GroEL [K04077; EC 5.6.1.7]
J4G43_042500: molecular chaperone GroEL [K04077; EC 5.6.1.7]
groL (J4G43_054985): chaperonin GroEL [K04077; EC 5.6.1.7]
hfq (J4G43_026500): RNA chaperone Hfq [K03666]
J4G43_023405: RNA degradosome polyphosphate kinase [K00937; EC 2.7.4.1]
ppk2 (J4G43_002685): polyphosphate kinase 2 [K22468; EC 2.7.4.34]
ppk2 (J4G43_006420): polyphosphate kinase 2 [K22468; EC 2.7.4.34]
ppk2 (J4G43_012315): polyphosphate kinase 2 [K22468; EC 2.7.4.34]
ppk2 (J4G43_016195): polyphosphate kinase 2 [K22468; EC 2.7.4.34]
ppk2 (J4G43_040650): polyphosphate kinase 2 [K22468; EC 2.7.4.34]
J4G43_013550: CCA tRNA nucleotidyltransferase [K00970; EC 2.7.7.19]
